MapMan bin: Vesicle trafficking > ER export trafficking > vesicle tethering > TRAPP-I tethering complex > component TRAPPC4/TRS23
Species: Malus domestica
Database: MapMan bin assignment (PLAZA 5.0)
Identifier: 22.1.3.1.4
Parent bin: Vesicle trafficking > ER export trafficking > vesicle tethering > TRAPP-I tethering complex

Genes assigned to this bin (2):
- MD12G1203200
- MD14G1013000
